Path2Models BMID000000141588: Biosynthesis of unsaturated fatty acids
Organism: Meyerozyma guilliermondii (strain ATCC 6260 / CBS 566 / DSM 6381 / JCM 1539 / NBRC 10279 / NRRL Y-324)
13 reactions and 16 genes.
The model assigns no subsystems; reactions are grouped by the KEGG pathway of their KEGG reaction, so a group may be only a fragment of its pathway. Arrows are two-way because the pipeline did not curate directions.

reaction | equation | compartment | EC | gene rule | PMID
MNXR1988_i: Palmitoyl-CoA hydrolase | H2O + palmitoyl-CoA <-> H(+) + palmitate + CoA | intracellular | 3.1.2.2, 3.1.2.22 | PGUG_01454 or FAA21 [PGUG_01679] or FAA2 [PGUG_01748] or FAA4 [PGUG_02895] or FAA2-3 [PGUG_04686] | -
MNXR60587_i: R07950 | FAD + (6Z,9Z,12Z,15Z,18Z)-Tetracosapentaenoyl-CoA <-> FADH2 + (2E,6Z,9Z,12Z,15Z,18Z)-Tetracosahexa-2,6,9,12,15,18-enoyl-CoA | intracellular | 1.3.3.6 | PGUG_00645 or POX1-3 [PGUG_00646] or PGUG_01193 | -
MNXR60503_i: R07758 | H(+) + malonyl-CoA(5-) + palmitoyl-CoA <-> CoA + CO(2) + 3-oxooctadecanoyl-CoA(4-) | intracellular | 2.3.1.199 | FEN1 [PGUG_02768] or FEN12 [PGUG_02923] | -
MNXR60504_i: R07759 | H(+) + 3-oxooctadecanoyl-CoA(4-) + NADPH <-> 3-hydroxyoctadecanoyl-CoA(4-) + NADP(+) | intracellular | 1.1.1.-, 1.1.1.211, 1.1.1.330 | PGUG_04787 | -
MNXR55317_i: R07760 | H2O + trans-2-octadecenoyl-CoA(4-) <-> 3-hydroxyoctadecanoyl-CoA(4-) | intracellular | 4.2.1.-, 4.2.1.134, 4.2.1.17, 4.2.1.74 | PGUG_03908 or PGUG_03909 | -
MNXR192_i: R07763 | H(+) + 3-Oxostearoyl-[acp] + NADPH <-> 3-Hydroxyoctadecanoyl-[acp] + NADP(+) | intracellular | 1.1.1.100 | PGUG_04787 | -
MNXR148_i: R07764 | H2O + (2E)-Octadecenoyl-[acp] <-> 3-Hydroxyoctadecanoyl-[acp] | intracellular | 4.2.1.134 | PGUG_03908 or PGUG_03909 | -
MNXR60505_i: R07761 | H(+) + NADPH + trans-2-octadecenoyl-CoA(4-) <-> stearoyl-CoA(4-) + NADP(+) | intracellular | 1.3.1.-, 1.3.1.38 | PGUG_00050 | -
MNXR14994_i: steroyl-CoA,hydrogen-donor:oxygen oxidoreductase | 2 H(+) + 2 ferrocytochrome b5 + stearoyl-CoA(4-) + dioxygen <-> 2 ferricytochrome b5 + 2 H2O + oleoyl-CoA(4-) | intracellular | 1.14.19.1 | OLE1 [PGUG_04871] | -
MNXR36453_i: R07762 | CO(2) + 3-Oxostearoyl-[acp] + holo-[acyl-carrier protein] <-> carboxyacetyl-[acyl-carrier protein] + palmitoyl-[acyl-carrier protein] | intracellular | 2.3.1.179, 2.3.1.199, 2.3.1.41 | CEM1 [PGUG_01824] or FEN1 [PGUG_02768] or FEN12 [PGUG_02923] | -
MNXR1839_i: R07765 | H(+) + NADH(2-) + (2E)-Octadecenoyl-[acp] <-> Octadecanoyl-[acyl-carrier protein] + NAD(+) | intracellular | 1.3.1.93 | PGUG_00050 | -
MNXR59480_i: Acyl-[acyl-carrier-protein],hydrogen-donor:oxygen oxidoreductase | Oleoyl-[acyl-carrier protein] + 2 H2O + an oxidized electron acceptor <-> Octadecanoyl-[acyl-carrier protein] + AH2 + dioxygen | intracellular | 1.14.19.2 | OLE1 [PGUG_04871] | -
MNXR60578_i: R07934 | FAD + (6Z,9Z,12Z,15Z,18Z,21Z)-Tetracosahexaenoyl-CoA <-> FADH2 + (2E,6Z,9Z,12Z,15Z,18Z,21Z)-Tetracosahepta-2,6,9,12,15,18,21-enoyl- CoA | intracellular | 1.3.3.6 | PGUG_00645 or POX1-3 [PGUG_00646] or PGUG_01193 | -